Pathway: Pentose phosphate pathway - Aegicerorhabdus qinzhovensis
KEGG pathway aqn00030
Organism: Aegicerorhabdus qinzhovensis (Prokaryotes > Bacteria > other Gammaproteobacteria > Aegicerorhabdus)
Genes are placed on KEGG's reference pathway by orthology. The organism may not use every step.
Only part of this genome's gene assignments is listed here.
Class: Metabolism > Carbohydrate metabolism

[Reactions]
* D-Ribulose 5-phosphate <=> D-Ribose 5-phosphate. D-Ribose 5-phosphate <=> D-Ribulose 5-phosphate (R01056, EC 5.3.1.6). Catalysed by ribose 5-phosphate isomerase A: rpiA (WDB71_02265).
* alpha-D-Ribose 1-phosphate <=> D-Ribose 5-phosphate (R01057, EC 5.4.2.2). Catalysed by phosphoglucomutase: pgm (WDB71_08405).
